AGORA2 Paraburkholderia sediminicola LMG 24238: Respiration
Organism: Paraburkholderia sediminicola LMG 24238
23 reactions and 20 genes.
Reactions are grouped by the subsystem they have in other AGORA2 strains.

1. ATP synthase (four protons for one ATP), periplasmatic
   ADP [cytoplasm] + 4 H+ [periplasm] + phosphate [cytoplasm] -> ATP [cytoplasm] + H2O [cytoplasm] + 3 H+ [cytoplasm]

2. cytochrome-c oxidase (2 protons), EC 1.9.3.1
   2 Ferrocytochrome C + 2 H+ + 0.5 O2 -> 2 Ferricytochrome c + H2O  (cytoplasm)
   Genes: BLT79_RS25220 or BLT79_RS14750 or BLT79_RS23000 or BLT79_RS22995 or BLT79_RS14745 or BLT79_RS25225 or BLT79_RS14725 or BLT79_RS22990 or BLT79_RS22995

3. cytochrome-c oxidase (H+/e- = 2), periplasmatic
   2 Ferrocytochrome C [cytoplasm] + 6 H+ [cytoplasm] + 0.5 O2 [cytoplasm] -> 2 Ferricytochrome c [cytoplasm] + H2O [cytoplasm] + 4 H+ [periplasm]

4. cytochrome oxidase bd (ubiquinol-8: 2 protons), periplasmatic
   2 H+ [cytoplasm] + 0.5 O2 [cytoplasm] + Ubiquinol-8 [cytoplasm] -> H2O [cytoplasm] + 2 H+ [periplasm] + Ubiquinone-8 [cytoplasm]

5. formate dehydrogenase (quinone-8: 2 protons), periplasmatic
   Formate [cytoplasm] + 3 H+ [cytoplasm] + Ubiquinone-8 [cytoplasm] -> CO2 [cytoplasm] + 2 H+ [periplasm] + Ubiquinol-8 [cytoplasm]

6. FMNH2-dependent monooxygenase, EC 1.14.14.5
   Reduced FMN + Isethionic acid + O2 -> FMN + glycolaldehyde + H2O + H+ + Sulfite  (cytoplasm)
   Genes: BLT79_RS17465 or BLT79_RS00430

7. FMNH2-dependent monooxygenase (methanesulfonate), EC 1.14.14.34, 1.14.14.5, 1.14.14.
   Reduced FMN + methanesulfonate + O2 -> formaldehyde + FMN + H2O + H+ + Sulfite  (cytoplasm)
   Genes: BLT79_RS17465 or BLT79_RS00430

8. FMNH2-dependent monooxygenase (ethanesulfonate)
   ethanesulfonate + Reduced FMN + O2 -> Acetaldehyde + FMN + H2O + H+ + Sulfite  (cytoplasm)
   Genes: BLT79_RS00430 or BLT79_RS17465

9. FMNH2-dependent monooxygenase (butanesulfonate), EC 1.14.14.5
   butanesulfonate + Reduced FMN + O2 -> Butanal + FMN + H2O + H+ + Sulfite  (cytoplasm)
   Genes: BLT79_RS00430 or BLT79_RS17465

10. FMN-dependent monooxygenase (hexanesulfonate)
   Reduced FMN + hexanesulfonate + O2 -> FMN + H2O + H+ + hexanal + Sulfite  (cytoplasm)
   Genes: BLT79_RS00430 or BLT79_RS17465

11. FMNH2-dependent monooxygenase (sulfoacetate)
   Reduced FMN + O2 + sulfoacetate -> FMN + glyoxylate + H2O + H+ + Sulfite  (cytoplasm)
   Genes: BLT79_RS00430 or BLT79_RS17465

12. ferredoxin oxidoreductase, EC 1.18.1.2
   Reduced ferredoxin + NADP+ <-> Oxidized ferredoxin + H+ + NADPH  (cytoplasm)
   Genes: BLT79_RS30570

13. hydrogenase (ubiquinone-8: 2 protons), periplasmatic
   Hydrogen [cytoplasm] + 2 H+ [cytoplasm] + Ubiquinone-8 [cytoplasm] -> 2 H+ [periplasm] + Ubiquinol-8 [cytoplasm]

14. NADH dehydrogenase (ubiquinone-8 ), EC 1.6.5.3
   H+ + NADH + Ubiquinone-8 -> NAD+ + Ubiquinol-8  (cytoplasm)
   Genes: BLT79_RS12915 or BLT79_RS21045 or BLT79_RS04380

15. NADH dehydrogenase (ubiquinone-8 & 3.5 protons), periplasmatic
   4.5 H+ [cytoplasm] + NADH [cytoplasm] + Ubiquinone-8 [cytoplasm] -> 3.5 H+ [periplasm] + NAD+ [cytoplasm] + Ubiquinol-8 [cytoplasm]

16. NADH dehydrogenase (demethylmenaquinone-8 & 0 protons), EC 1.6.5.3
   2-Demethylmenaquinone 8 + H+ + NADH -> 2-Demethylmenaquinol 8 + NAD+  (cytoplasm)
   Genes: BLT79_RS21045 or BLT79_RS12915 or BLT79_RS04380

17. Nitrate reductase (Ubiquinol-8), periplasmatic
   2 H+ [cytoplasm] + Nitrate [cytoplasm] + Ubiquinol-8 [cytoplasm] -> H2O [cytoplasm] + 2 H+ [periplasm] + Nitrite [cytoplasm] + Ubiquinone-8 [cytoplasm]

18. nitrite Reductase (NADH), EC 1.7.1.15
   5 H+ + 3 NADH + Nitrite -> 2 H2O + 3 NAD+ + Ammonium  (cytoplasm)
   Genes: BLT79_RS12780 and (BLT79_RS12785 or BLT79_RS31650) and (BLT79_RS31645 or BLT79_RS12775)

19. Nitrite reductase (NADP), EC 1.7.1.4
   5 H+ + 3 NADPH + Nitrite -> 2 H2O + 3 NADP+ + Ammonium  (cytoplasm)
   Genes: BLT79_RS12780 or BLT79_RS12785 or BLT79_RS31650

20. Pyrroloquinoline-quinone dehydrogenase
   methanol + Pyrroloquinoline-quinone -> formaldehyde + Reduced pyrroloquinoline-quinone  (cytoplasm)
   Genes: BLT79_RS03440

21. cytochrome oxidase bd (menaquinol-8: 2 protons), periplasmatic
   2 H+ [cytoplasm] + Menaquinol 8 [cytoplasm] + 0.5 O2 [cytoplasm] -> H2O [cytoplasm] + 2 H+ [periplasm] + Menaquinone 8 [cytoplasm]

22. NADH dehydrogenase (menaquinone-8 & 0 protons), EC 1.6.5.3
   H+ + Menaquinone 8 + NADH -> Menaquinol 8 + NAD+  (cytoplasm)
   Genes: BLT79_RS04380 or BLT79_RS12915 or BLT79_RS21045

23. Nitrate reductase (Menaquinol-8), periplasmatic
   2 H+ [cytoplasm] + Menaquinol 8 [cytoplasm] + Nitrate [cytoplasm] -> H2O [cytoplasm] + 2 H+ [periplasm] + Menaquinone 8 [cytoplasm] + Nitrite [cytoplasm]

Genes: BLT79_RS25220, BLT79_RS14750, BLT79_RS23000, BLT79_RS22995, BLT79_RS14745, BLT79_RS25225, BLT79_RS14725, BLT79_RS22990, BLT79_RS17465, BLT79_RS00430, BLT79_RS30570, BLT79_RS04380, BLT79_RS12915, BLT79_RS21045, BLT79_RS12780, BLT79_RS12785, BLT79_RS31650, BLT79_RS31645, BLT79_RS12775, BLT79_RS03440